A KEGG organism pathway
Organism: Candidatus Annandia adelgestsuga (Prokaryotes > Bacteria > Enterobacteria > Annandia)
Genes are placed on KEGG's reference pathway by orthology. The organism may not use every step.
Only part of this genome's gene assignments is listed here.

Reaction sequence 1:
Step 1: Octanoyl-[acp] => [Lipoyl-carrier protein E2]-N6-octanoyl-L-lysine. Octanoyl-[acp] + Lipoyl-carrier protein E2 <=> [Lipoyl-carrier protein E2]-N6-octanoyl-L-lysine + Acyl-carrier protein (R12427, EC 2.3.1.181). Catalysed by lipoyl(octanoyl) transferase: lipB (C3B56_00263).
Step 2: [Lipoyl-carrier protein E2]-N6-octanoyl-L-lysine => Enzyme N6-(dihydrolipoyl)lysine. [Lipoyl-carrier protein E2]-N6-octanoyl-L-lysine + [Fe-S] cluster scaffold protein carrying a [4Fe-4S]2+ cluster + 2 S-Adenosyl-L-methionine + 2 Reduced [2Fe-2S] ferredoxin + 8 H+ <=> Enzyme N6-(dihydrolipoyl)lysine + [Fe-S] cluster scaffold protein + 2 Hydrogen sulfide + 4 Fe2+ + 2 L-Methionine + 2 5'-Deoxyadenosine + 2 Oxidized [2Fe-2S] ferredoxin (R12423, EC 2.8.1.8). Catalysed by lipoyl synthase: lipA (C3B56_00262).
Step 3: From the substrate of step 1: Octanoyl-[acp] => [Glycine cleavage system H]-N6-octanoyl-L-lysine. Octanoyl-[acp] + Glycine cleavage system H <=> [Glycine cleavage system H]-N6-octanoyl-L-lysine + Acyl-carrier protein (R12428, EC 2.3.1.181). Catalysed by lipoyl(octanoyl) transferase: lipB.
Step 4: [Glycine cleavage system H]-N6-octanoyl-L-lysine => Dihydrolipoylprotein. [Glycine cleavage system H]-N6-octanoyl-L-lysine + [Fe-S] cluster scaffold protein carrying a [4Fe-4S]2+ cluster + 2 S-Adenosyl-L-methionine + 2 Reduced [2Fe-2S] ferredoxin + 8 H+ <=> Dihydrolipoylprotein + [Fe-S] cluster scaffold protein + 2 Hydrogen sulfide + 4 Fe2+ + 2 L-Methionine + 2 5'-Deoxyadenosine + 2 Oxidized [2Fe-2S] ferredoxin (R12424, EC 2.8.1.8). Catalysed by lipoyl synthase: lipA.

Further reactions:
* Pyruvate + Thiamin diphosphate => 2-(alpha-Hydroxyethyl)thiamine diphosphate. Pyruvate + Thiamin diphosphate <=> 2-(alpha-Hydroxyethyl)thiamine diphosphate + CO2 (R00014, EC 1.2.4.1). Catalysed by pyruvate dehydrogenase E1 component: aceE (C3B56_00051).
* 2-(alpha-Hydroxyethyl)thiamine diphosphate + Enzyme N6-(lipoyl)lysine <=> [Dihydrolipoyllysine-residue acetyltransferase] S-acetyldihydrolipoyllysine + Thiamin diphosphate (R03270, EC 1.2.4.1). Catalysed by pyruvate dehydrogenase E1 component: aceE.
* Enzyme N6-(dihydrolipoyl)lysine <=> Enzyme N6-(lipoyl)lysine. Enzyme N6-(dihydrolipoyl)lysine + NAD+ <=> Enzyme N6-(lipoyl)lysine + NADH + H+ (R07618, EC 1.8.1.4). Catalysed by dihydrolipoyl dehydrogenase: lpdA (C3B56_00053).
* Dihydrolipoylprotein <=> Lipoylprotein. Dihydrolipoylprotein + NAD+ <=> Lipoylprotein + NADH + H+ (R03815, EC 1.8.1.4). Catalysed by dihydrolipoyl dehydrogenase: lpdA.

Name of this pathway: Lipoic acid metabolism - Candidatus Annandia adelgestsuga
KEGG pathway aade00785
Class: Metabolism > Metabolism of cofactors and vitamins

Modules complete in this genome:
* Lipoic acid biosynthesis, plants and bacteria, octanoyl-ACP => dihydrolipoyl-E2/H (M00881)
